Exchange and demand reactions in Altererythrobacter marensis KCTC 22370
Subsystem of EMBL GEMs Altererythrobacter marensis KCTC 22370, a genome-scale metabolic model of Altererythrobacter marensis KCTC 22370. It holds 138 reactions.

Boundary reactions, extracellular space, both ways: D-Glucose; H2O; H+; 2-Phosphoglycolate; L-Leucine; 3-Methylbutanoic acid; 4-Hydroxybenzaldehyde; L-Alanine; Chloride; L-Arabinose; Acetaldehyde; Acetate; Choline; Phosphate; R Acetoin; Adenosine; Inosine; Ammonium; 2-Oxoglutarate; L-Malate; L-Asparagine; D-Alanine; Glycine; AMP; D Arabinose; Fe3+; L-Aspartate; Arsenite; Arsenate; Potassium; L-Proline; Beta-Alanine; Methanol; R R 2 3 Butanediol; Butyrate (n-C4:0); Benzoate; Calcium; Choline sulfate; Citrate; Magnesium; Mn2+; Co2+; Zinc; Succinate; Formate; CMP; CO2; L-Carnitine; Crotonobetaine; Cu2+; Cu+; O2; L-Glutamate; Cytidine; Deoxyadenosine; DAMP; Decanoate (n-C10:0); DCMP; Deoxycytidine; DGMP; Deoxyguanosine; Dimethyl sulfide; Dimethyl sulfoxide; D-Serine; DTMP; Deoxyuridine; D-Galacturonate; Ethanolamine; Ethanol; H2; Fe2+; Enterochelin; Fe-enterobactin; Formamide; D-Fructose; Fumarate; D-Galactose; D-Gluconate; D-Glucuronate; D-Glyceraldehyde; Glycine betaine; Glycolate; Glycerol; GMP; Guanosine; Hydrogen sulfide; Hypoxanthine; Isobutyrate; Indole 3 acetaldehyde; L-Idonate; L-Isoleucine; IMP; Lactose; L-alanine-D-glutamate; L-alanine-L-glutamate; D-Malate; D-Mannose 1-phosphate; Two linked disacharide pentapeptide murein units (uncrosslinked, middle of chain); Two disacharide linked murein units, pentapeptide crosslinked tetrapeptide (A2pm->D-ala) (middle of chain); Three disacharide linked murein units (pentapeptide crosslinked tetrapeptide (A2pm->D-ala) tetrapeptide corsslinked tetrapeptide (A2pm->D-ala)) (middle of chain); Two disacharide linked murein units, tetrapeptide corsslinked tetrapeptide (A2pm->D-ala) (middle of chain); Three disacharide linked murein units (tetrapeptide crosslinked tetrapeptide (A2pm->D-ala) & tetrapeptide corsslinked tetrapeptide (A2pm->D-ala)) (middle of chain); Two linked disacharide pentapeptide and tetrapeptide murein units (uncrosslinked, middle of chain); Two linked disacharide tetrapeptide murein units (uncrosslinked, middle of chain); Two linked disacharide tetrapeptide and tripeptide murein units (uncrosslinked, middle of chain); Two linked disacharide pentapeptide and tripeptide murein units (uncrosslinked, middle of chain); Molybdate; Nitrite; UMP; Nitrate; Uridine; Oxaloacetate; Octanoate (n-C8:0); L Ornithine; Orotate; Propionate (n-C3:0); L-Prolinylglycine; Pyruvate; Sulfate; L-Valine; Ribitol; Spermidine; Shikimate; Sulfite; Sulfur; Thymidine; Toluene; Thiosulfate; Undecaprenyl phosphate; Xanthosine 5'-phosphate; Xanthosine.

Boundary reactions, cytosol, leaves the system: 2-Octaprenyl-6-hydroxyphenol; P-Cresol; 5'-deoxyribose; Heme O; Lipoate (protein bound); Molybdate; Siroheme.